A KEGG organism pathway
Organism: Armigeres subalbatus (Eukaryotes > Animals > Insects > Diptera)
Projected from a reference pathway through KEGG orthologs, so not all of it need apply to this organism.

[Interactions and regulation (reference wiring, genes placed by orthology)]
- arm is linked to alpha-Cat (relation type not given).
- Src64B/134208858 [SRC] activates Cortactin and Fak.
- Cortactin activates shi.
- 134202473 [ITGB1]/134203745 [ITGB1]/134206262 [ITGB1] activates Ilk.
- Ilk phosphorylates Pax.
- Pax activates 134207960 [ACTB_G1] group (134207960 [ACTB_G1], 134209898 [ACTB_G1], 134220679 [ACTB_G1], 134220688 [ACTB_G1], 134221264 [ACTB_G1], 134221277 [ACTB_G1], 134221280 [ACTB_G1], 134221281 [ACTB_G1], 134225740 [ACTB_G1]).
- Pi3K21B/Pi3K92E activates 134203902 [CDC42]/134227521 [CDC42].
- 134203902 [CDC42]/134227521 [CDC42] activates WASp.
- WASp activates Arp2 group (Arp2, Arpc5, Arpc3A, Arpc1, Arpc2, 134210591 [ACTR3], 134202241 [ARPC4], 134226845 [ARPC4], 134227647 [ARPC4]).
- Arp2 group activates 134207960 [ACTB_G1] group.
- Crk activates mbc.
- mbc activates Mtl group (Mtl, RhoL, 134208855 [RAC1], 134214605 [RAC1]).
- Ced-12 activates mbc.
- Rho1 activates 134207960 [ACTB_G1] group.
- Vinc activates 134207960 [ACTB_G1] group.

[Genes]
- arm (134205659): armadillo segment polarity protein isoform X1 [K02105]
- alpha-Cat (134224236): catenin alpha isoform X1 [K05691]
- Pi3K21B (134210579): uncharacterized protein LOC134210579 isoform X1 [K02649]
- Pi3K92E (134205671): phosphatidylinositol 4,5-bisphosphate 3-kinase catalytic subunit beta isoform isoform X1 [K00922; EC 2.7.1.153]
- Crk (134213851): adapter molecule Crk [K04438]
- mbc (134219917): dedicator of cytokinesis protein 1 isoform X1 [K13708]
- 134203902: cdc42 homolog [K04393]
- 134227521: cdc42 homolog [K04393]
- Mtl (134205219): ras-related C3 botulinum toxin substrate 1 [K04392]
- 134208855: ras-related protein Rac1 [K04392]
- 134214605: ras-like GTP-binding protein RhoL [K04392]
- RhoL (134227098): ras-like GTP-binding protein RhoL [K04392]
- WASp (134206285): actin nucleation-promoting factor WASL isoform X1 [K23612]
- Arp2 (134205350): actin-related protein 2 isoform X1 [K17260]
- 134210591: actin-related protein 3 [K18584]
- Arpc1 (134216852): actin-related protein 2/3 complex subunit 1A-B [K05757]
- Arpc2 (134213180): probable actin-related protein 2/3 complex subunit 2 [K05758]
- Arpc3A (134227225): actin-related protein 2/3 complex subunit 3 [K05756]
- 134202241: actin-related protein 2/3 complex subunit 4 [K05755]
- 134226845: actin-related protein 2/3 complex subunit 4 [K05755]
- 134227647: actin-related protein 2/3 complex subunit 4 [K05755]
- Arpc5 (134216309): actin-related protein 2/3 complex subunit 5-C isoform X1 [K05754]
- 134207960: actin-5C [K05692]
- 134209898: actin, muscle [K05692]
- 134220679: actin-87E [K05692]
- 134220688: actin, cytoplasmic-like [K05692]
- 134221264: actin-1 [K05692]
- 134221277: actin, indirect flight muscle-like [K05692]
- 134221280: actin-1-like [K05692]
- 134221281: actin, indirect flight muscle-like [K05692]
- 134225740: actin, muscle-type A2-like [K05692]
- Septin1 (134226486): septin-1 [K16942]
- Septin2 (134224146): septin-2 [K16939]
- Cbl (134208844): E3 ubiquitin-protein ligase CBL-B isoform X1 [K04707; EC 2.3.2.27]
- 134224847: SHC-transforming protein 1-like isoform X1 [K06279]
- shi (134225174): dynamin isoform X1 [K01528; EC 3.6.5.5]
- Chc (134226221): clathrin heavy chain [K04646]
- Cortactin (134226257): src substrate cortactin isoform X1 [K06106]
- 134208858: tyrosine-protein kinase Src64B-like [K05704; EC 2.7.10.2]
- Src64B (134218440): tyrosine-protein kinase Src64B [K05704; EC 2.7.10.2]
- Fak (134224153): uncharacterized protein LOC134224153 [K05725; EC 2.7.10.2]
- Pax (134212969): LOW QUALITY PROTEIN: paxillin [K05760]
- 134202473: integrin beta-PS-like isoform X1 [K05719]
- 134203745: integrin beta-PS-like [K05719]
- 134206262: integrin beta-PS-like isoform X1 [K05719]
- Ilk (134210770): integrin-linked protein kinase [K06272; EC 2.7.11.1]
- PolZ2 (134219171): DNA polymerase zeta subunit 2 [K13728]
- Ced-12 (134213350): engulfment and cell motility protein 1 [K12366]
- Rho1 (134211396): ras-like GTP-binding protein Rho1 isoform X1 [K04513]
- Vinc (134208785): vinculin [K05700]

The pathway described above: Bacterial invasion of epithelial cells - Armigeres subalbatus
KEGG pathway asua05100
Class: Human Diseases > Infectious disease: bacterial
